Phosphatidylcholine biosynthesis in Ciona savignyi

Class: Phospholipid metabolism. Proteins placed by automatic annotation (unreviewed entries).

Sub-pathway: phosphatidylcholine from phosphocholine
Step 1 of 2: choline-phosphate cytidylyltransferase (EC 2.7.7.15). Genes: ENSCSAVG00000003270.1 (H2YJH5)
  phosphocholine + CTP + H(+) = CDP-choline + diphosphate [RHEA:18997]
